A KEGG organism pathway
Organism: Parasteatoda tepidariorum (common house spider) (Eukaryotes > Animals > other Arthropods > Chelicerates)
Projected from a reference pathway through KEGG orthologs, so not all of it need apply to this organism.

Reaction sequence 1
Step 1: Glycine => 5-Aminolevulinate. Succinyl-CoA + Glycine <=> 5-Aminolevulinate + CoA + CO2 (R00830, EC 2.3.1.37). Catalysed by 5-aminolevulinate synthase: Alas (107448161).
Step 2: 5-Aminolevulinate => Porphobilinogen. 2 5-Aminolevulinate <=> Porphobilinogen + 2 H2O (R00036, EC 4.2.1.24). Catalysed by porphobilinogen synthase: Pbgs (107454569).
Step 3: Porphobilinogen => Hydroxymethylbilane. 4 Porphobilinogen + H2O <=> Hydroxymethylbilane + 4 Ammonia (R00084, EC 2.5.1.61). Catalysed by hydroxymethylbilane synthase: Hmbs (107441618).
Step 4: Hydroxymethylbilane => Uroporphyrinogen III. Hydroxymethylbilane <=> Uroporphyrinogen III + H2O (R03165, EC 4.2.1.75). Catalysed by uroporphyrinogen-III synthase: 107442586.
Step 5: Uroporphyrinogen III => Coproporphyrinogen III. Uroporphyrinogen III <=> Coproporphyrinogen III + 4 CO2 (R03197, EC 4.1.1.37). Catalysed by uroporphyrinogen decarboxylase: Urod (107456555).
Step 6: Coproporphyrinogen III => Protoporphyrinogen IX. Coproporphyrinogen III + Oxygen <=> Protoporphyrinogen IX + 2 CO2 + 2 H2O (R03220, EC 1.3.3.3). Catalysed by coproporphyrinogen III oxidase: Coprox (107437458).
Step 7: Protoporphyrinogen IX => Protoporphyrin. Protoporphyrinogen IX + 3 Oxygen <=> Protoporphyrin + 3 Hydrogen peroxide (R03222, EC 1.3.3.4). Catalysed by protoporphyrinogen/coproporphyrinogen III oxidase: Ppox (107457149).
Step 8: Protoporphyrin => Heme. Protoporphyrin + Fe2+ <=> Heme + 2 H+ (R00310, EC 4.98.1.1). Catalysed by protoporphyrin/coproporphyrin ferrochelatase: FeCH (107441368).

Reaction sequence 2 (genes listed for only part of it)
Step 1: L-Glutamyl-tRNA(Glu) => (S)-4-Amino-5-oxopentanoate. Reaction R04109. No gene is listed for this step.
Step 2: (S)-4-Amino-5-oxopentanoate => 5-Aminolevulinate. Reaction R02272. No gene is listed for this step.
Step 3: 5-Aminolevulinate => Porphobilinogen. Reaction R00036 (Pbgs), as in step 2 of reaction sequence 1.
Step 4: Porphobilinogen => Hydroxymethylbilane. Reaction R00084 (Hmbs), as in step 3 of reaction sequence 1.
Step 5: Hydroxymethylbilane => Uroporphyrinogen III. Reaction R03165 (107442586), as in step 4 of reaction sequence 1.
Step 6: Uroporphyrinogen III => Coproporphyrinogen III. Reaction R03197 (Urod), as in step 5 of reaction sequence 1.
Step 7: Coproporphyrinogen III => Coproporphyrin III. Coproporphyrinogen III + 3 Oxygen <=> Coproporphyrin III + 3 Hydrogen peroxide (R04178, EC 1.3.3.15). Catalysed by protoporphyrinogen/coproporphyrinogen III oxidase: Ppox.
Step 8: Coproporphyrin III => Fe-coproporphyrin III. Fe-coproporphyrin III + 2 H+ <=> Coproporphyrin III + Fe2+ (R11329, EC 4.99.1.9). Catalysed by protoporphyrin/coproporphyrin ferrochelatase: FeCH.
Step 9: Fe-coproporphyrin III => Heme. Reaction R11522. No gene is listed for this step.

Further reactions
L-Glutamate => L-Glutamyl-tRNA(Glu). tRNA(Glu) + L-Glutamate + ATP <=> L-Glutamyl-tRNA(Glu) + Diphosphate + AMP (R05578, EC 6.1.1.17). Catalysed by glutamyl-tRNA synthetase: GluRS-m (107451788); bifunctional glutamyl/prolyl-tRNA synthetase: GluProRS (107438878).
Cob(II)yrinate a,c diamide => Adenosyl cobyrinate a,c diamide. 2 ATP + 2 Cob(II)yrinate a,c diamide + [Reduced NADPH---hemoprotein reductase] <=> 2 Triphosphate + 2 Adenosyl cobyrinate a,c diamide + [Oxidized NADPH---hemoprotein reductase] (R12184, EC 2.5.1.17). Catalysed by cob(I)alamin adenosyltransferase: 107438730.
Cob(I)yrinate a,c diamide => Adenosyl cobyrinate a,c diamide. Cob(I)yrinate a,c diamide + ATP <=> Adenosyl cobyrinate a,c diamide + Triphosphate (R05220, EC 2.5.1.17). Catalysed by cob(I)alamin adenosyltransferase: 107438730.
Uroporphyrinogen I => Coproporphyrinogen I. Uroporphyrinogen I <=> Coproporphyrinogen I + 4 CO2 (R04972, EC 4.1.1.37). Catalysed by uroporphyrinogen decarboxylase: Urod.
Fe2+ => Fe3+. Oxygen + 4 Fe2+ + 4 H+ <=> 4 Fe3+ + 2 H2O (R00078, EC 1.16.3.1). Catalysed by ferritin heavy chain: 107439722, 107441975, 107453694; hephaestin: 107453699.
Biliverdin => Bilirubin. Bilirubin + NAD+ <=> Biliverdin + NADH + H+ (R02391, EC 1.3.1.24). Catalysed by biliverdin reductase / flavin reductase: 107444427.
Bilirubin beta-diglucuronide => D-Urobilinogen. Bilirubin beta-diglucuronide + 2 H2O + 3 Reduced acceptor <=> D-Urobilinogen + 2 D-Glucuronate + 3 Acceptor (R04979, EC 3.2.1.31). Catalysed by beta-glucuronidase: 107451821.
Biliverdin => Bilirubin. Bilirubin + NADP+ <=> Biliverdin + NADPH + H+ (R02393, EC 1.3.1.24). Catalysed by biliverdin reductase / flavin reductase: 107444427.
Heme => Cytochrome c. Cytochrome c <=> Apocytochrome c + Heme (R02480, EC 4.4.1.17). Catalysed by cytochrome c heme-lyase: Cchl (107453805).
Heme => Heme O. Heme + H2O + trans,trans-Farnesyl diphosphate <=> Heme O + Diphosphate (R07411, EC 2.5.1.141). Catalysed by heme o synthase: Cox10 (107452401).
Heme O => Heme A. Heme O + H2O + 2 Acceptor <=> Heme A + 2 Reduced acceptor (R07412, EC 1.17.99.9). Catalysed by heme a synthase: 107442387.
Cob(I)alamin => Cobamide coenzyme. ATP + Cob(I)alamin <=> Triphosphate + Cobamide coenzyme (R01492, EC 2.5.1.17). Catalysed by cob(I)alamin adenosyltransferase: 107438730.
Cobinamide => Adenosyl cobinamide. ATP + Cobinamide <=> Triphosphate + Adenosyl cobinamide (R07268, EC 2.5.1.17). Catalysed by cob(I)alamin adenosyltransferase: 107438730.

Name of this pathway: Porphyrin metabolism - Parasteatoda tepidariorum (common house spider)
KEGG pathway ptep00860
Class: Metabolism > Metabolism of cofactors and vitamins

Porphyrins are a group of chemical compounds with the backbone ring structure consisting of four linked pyrrole units. Metal complexes of porphyrins, as well as those of corrinoids with the one-carbon shorter ring structure, play important biological roles. They include iron-containing heme, magnesium-containing chlorophyll, nickel-containing coenzyme F430 and cobalt-containing cobamide (such as vitamin B12 coenzyme) as shown in this map.

Modules complete in this genome
Heme biosynthesis, animals and fungi, glycine => heme (M00868)
